One subsystem of EMBL GEMs Chitinophaga filiformis DSM 527, a genome-scale metabolic model of Chitinophaga filiformis DSM 527: 6 reactions and 12 genes.
The model file names no subsystems; reactions are grouped by the subsystem or pathway that their identifiers have in BiGG, VMH, KEGG or MetaCyc, so a group may be only a fragment of its pathway.

1. Glycerol-3-phosphate dehydrogenase (FAD), EC 1.1.99.5
   FAD + Glycerol 3-phosphate => Dihydroxyacetone phosphate + FADH2  (cytosol)
   Genes: WP_089829487.1

2. Gamma-hydroxybutyrate dehydrogenase (NADPH), EC 1.1.1.-, 1.1.1.
   H+ + NADPH + Succinic semialdehyde <=> Gamma-hydroxybutyrate + NADP+  (cytosol)
   Genes: WP_089828476.1

3. Isobutyryl-CoA mutase, EC 5.4.99.13
   Butanoyl-CoA <=> Isobutyryl-CoA  (cytosol)
   Genes: WP_089828858.1 and WP_089836740.1

4. Inositol 2-dehydrogenase, EC 1.1.1.18
   Myo-Inositol + NAD+ => H+ + NADH + 2-Inosose  (cytosol)
   Genes: WP_089828594.1 or WP_089829629.1 or WP_089837502.1

5. 3-oxoacid CoA-transferase (Succinyl-CoA: acetoacetate), EC 2.8.3.5
   Acetoacetate + Succinyl-CoA => Acetoacetyl-CoA + Succinate  (cytosol)
   Genes: WP_089828271.1 or (WP_089828271.1 and WP_089828272.1)

6. Fumarate reductase / succinate dehydrogenase (irreversible) (periplasmic, membrane potential dissipating)
   Menaquinone 8 [cytosol] + Succinate [cytosol] + 2 H+ [periplasm] => Fumarate [cytosol] + 2 H+ [cytosol] + Menaquinol 8 [cytosol]
   Genes: WP_089834993.1 and WP_089834994.1 and WP_089834995.1

Subsystem: Central Metabolism